Organism: Daucus carota

Inferred computationally, by protein orthology, from the curated rice pathway; names of forms and residue numbers follow that pathway's proteins.

Steps, following the curated links (steps without a link are placed after those that make their inputs):

Step 1: 4,4-dimethyl-5alpha-cholesta-8,24-dien-3-beta-ol+NAD(P)H+O2->4alpha-hydroxymethyl-4beta-methyl-5alpha-cholesta-8,24-dien-3beta-ol+NAD(P)++H2O
Equation: 4,4-dimethyl-5alpha-cholesta-8,24-dien-3-beta-ol + NAD(P)H + O2 => 4alpha-hydroxymethyl-4beta-methyl-5alpha-cholesta-8,24-dien-3beta-ol + NAD(P)+ + H2O
Compartment: cytosol
Where:
  NAD(P)H = any of NADH, NADPH
  NAD(P)+ = any of NAD+, NADP+
Leads to: step 2

Step 2: 4alpha-hydroxymethyl-4beta-methyl-5alpha-cholesta-8,24-dien-3beta-ol+NAD(P)H+O2->4alpha-formyl-4beta-methyl-5alpha-cholesta-8,24-dien-3beta-ol+NAD(P)++H2O
Equation: 4alpha-hydroxymethyl-4beta-methyl-5alpha-cholesta-8,24-dien-3beta-ol + O2 + NAD(P)H => 4alpha-formyl-4beta-methyl-5alpha-cholesta-8,24-dien-3beta-ol + NAD(P)+ + 2 H2O
Compartment: cytosol
Leads to: step 3

Step 3: 4alpha-formyl-4beta-methyl-5alpha-cholesta-8,24-dien-3beta-ol+NAD(P)H+O2->4alpha-carboxy-4beta-methyl-5alpha-cholesta-8,24-dien-3beta-ol+NAD(P)++H2O
Equation: 4alpha-formyl-4beta-methyl-5alpha-cholesta-8,24-dien-3beta-ol + NAD(P)H + O2 => 4alpha-carboxy-4beta-methyl-5alpha-cholesta-8,24-dien-3beta-ol + NAD(P)+ + H2O
Compartment: cytosol
Enzyme or catalyst: Homologues of fatty acid hydroxylase (LOC_OS11G48020.1), C-4 methylsterol oxidase activity (EC 1.14.18.9)
Where:
  Homologues of fatty acid hydroxylase (LOC_OS11G48020.1) = any of LOC108206900, LOC108206447

Step 4: 4-alpha-methyl zymosterol+NAD(P)H+O2->4alpha-hydroxymethyl-5alpha-cholesta-8,24-dien-3beta-ol+NAD(P)++H2O
Equation: 4-alpha-methyl zymosterol + NAD(P)H + O2 => 4alpha-hydroxymethyl-5alpha-cholesta-8,24-dien-3beta-ol + NAD(P)+ + H2O
Compartment: cytosol
Leads to: step 5

Step 5: 4alpha-hydroxymethyl-5alpha-cholesta-8,24-dien-3beta-ol+NAD(P)H+O2->4alpha-formyl-5alpha-cholesta-8,24-dien-3beta-ol+NAD(P)++H2O
Equation: 4alpha-hydroxymethyl-5alpha-cholesta-8,24-dien-3beta-ol + NAD(P)H + O2 => 4alpha-formyl-5alpha-cholesta-8,24-dien-3beta-ol + NAD(P)+ + 2 H2O
Compartment: cytosol
Leads to: step 6

Step 6: 4alpha-formyl-5alpha-cholesta-8,24-dien-3beta-ol+NAD(P)H+O2->4alpha-carboxy-5alpha-cholesta-8,24-dien-3beta-ol+NAD(P)++H2O
Equation: 4alpha-formyl-5alpha-cholesta-8,24-dien-3beta-ol + NAD(P)H + O2 => 4alpha-carboxy-5alpha-cholesta-8,24-dien-3beta-ol + NAD(P)+ + H2O
Compartment: cytosol

Step 7: Farnesyl-diphosphate farnesyltransferase
Equation: FAPP => PPi + PSQPP
Compartment: cytosol
Enzyme or catalyst: Homologues of squalene synthetase (LOC_OS07G10130.1), obsolete farnesyl-diphosphate farnesyltransferase activity (EC 2.5.1.21)
Where:
  FAPP = 2-trans,6-trans-farnesyl diphosphate(3-)
  PSQPP = presqualene diphosphate
  Homologues of squalene synthetase (LOC_OS07G10130.1) = any of LOC108223403, LOC108192971
Leads to: step 8

Step 8: presqualene diphosphate+NAD(P)H->squalene+NAD(P)++diphosphate
Equation: PSQPP + NAD(P)H => SQNE + NAD(P)+ + PPi
Compartment: cytosol
Enzyme or catalyst: Homologues of squalene synthetase (LOC_OS07G10130.1), obsolete farnesyl-diphosphate farnesyltransferase activity (EC 2.5.1.21)
Where:
  SQNE = squalene

Step 9: zymosterol->5alpha-cholesta-7,24-dien-3beta-ol
Equation: ZSOL => 5alpha-cholesta-7,24-dien-3beta-ol
Compartment: cytosol
Enzyme or catalyst: LOC108220488, cholestenol delta-isomerase activity (EC 5.3.3.5)
Where:
  ZSOL = zymosterol

Participating genes (5): LOC108192971, LOC108206447, LOC108206900, LOC108220488, LOC108223403

Name of the pathway: Cholesterol biosynthesis I
Plant Reactome R-DCA-1119559; GO: obsolete cholesterol biosynthetic process via lathosterol (GO:0033490)

Parent pathway: Fatty acid and lipid metabolism